Organism: Lonicera japonica
Source: MapMan bin assignment (PLAZA 5.0)

Genes assigned to this bin (4):
Lj5C114T9, Lj7A400T33, Lj8A100T101, Lj9C434T19

MapMan bin: Protein homeostasis > ubiquitin-proteasome system > N-degron pathways > Arg/N-degron pathway > N-terminal modification > cysteine oxidase (PCO)
Identifier: 19.2.1.2.1.1
Parent bin: Protein homeostasis > ubiquitin-proteasome system > N-degron pathways > Arg/N-degron pathway > N-terminal modification
